Reactions with no subsystem in Cricetulus griseus (part 3 of 6)
Subsystem of CHO metabolic network (mtsch/ina-project), a genome-scale metabolic model of Cricetulus griseus. It holds 1260 reactions and 834 genes.

reaction | equation | compartment | EC | gene rule | PMID
r_1267: Xanthosine:Orthophosphate Ribosyltransferase | Xanthine + D-Ribose-1-phosphate + H2O <-> Orthophosphate + Xanthosine | cytosol | 2.4.2.1 | pnp1 or pnp2 | -
r_0669: Glutamate 5-Kinase | ATP + L-Glutamate <-> ADP + alpha-D-Glutamylphosphate | cytosol | 2.7.2.11 | Aldh18a1 [aldH18a1] | -
r_0676: Glutamate Oxaloacetate Transaminase 1, Soluble | 3-Mercaptopyruvate + L-Glutamate -> L-Cysteine + 2-Oxoglutarate | cytosol | 2.6.1.1 | Got1 [got1] | -
r_0674: Glutamate Oxaloacetate Transaminase 1, Soluble | 3-Sulfino-L-alanine + 2-Oxoglutarate -> 3-Sulfinylpyruvate + L-Glutamate | cytosol | 2.6.1.1 | cys2 | -
r_0381: CYS3 | 3-Sulfinylpyruvate -> Pyruvate + SO2 | cytosol | - | cys3 | -
r_1464: HPG03 | Pyruvate + CoA + NAD+ -> NADH + CO2 + Acetyl-CoA | cytosol | - | - | -
r_0047: 3-Hydroxy-3-Methylglutaryl-Coenzyme A Lyase | (S)-3-Hydroxy-3-methylglutaryl-CoA <-> Acetyl-CoA + Acetoacetate | cytosol | 4.1.3.4 | Hmgcl [hmgCl] | -
r_0070: 3-Oxoacyl-Acp Synthase, Mitochondrial / Acetyl Transacylase/ Fatty Acid Synthase | Acetyl-CoA + Acyl-carrier-protein <-> Acetyl-[acyl-carrier-protein] + CoA | cytosol | 2.3.1.179, 2.3.1.85, 2.3.1.38, 2.3.1.41 | Fasn [fasN] or Oxsm [oxsM] | -
r_0304: B-Ketoacyl-Acp Synthase I (C14,1) | Acetyl-[acyl-carrier-protein] + 6 Malonyl-[acyl-carrier-protein] + 11 NADPH -> 11 NADP+ + Tetradecenoyl-[acyl-carrier-protein] + 6 CO2 + 6 Acyl-carrier-protein | cytosol | - | ffa7 | -
r_0573: Fatty Acid Synthase | Tetradecenoyl-[acyl-carrier-protein] + H2O -> Acyl-carrier-protein + Tetradecenoate | cytosol | 2.3.1.85, 2.3.1.38, 2.3.1.39, 2.3.1.41, 1.1.1.100, 4.2.1.61, 1.3.1.10, 3.1.2.14 | Fasn [fasN] | -
r_0566: Fatty Acid Synthase | Acetyl-CoA + Acyl-carrier-protein -> CoA + Acetyl-[acyl-carrier-protein] | cytosol | 2.3.1.85, 2.3.1.38, 2.3.1.39, 2.3.1.41, 1.1.1.100, 4.2.1.61, 1.3.1.10, 3.1.2.14 | Fasn [fasN] | -
r_0305: B-Ketoacyl-Acp Synthase I (C16,1) | Acetyl-[acyl-carrier-protein] + 7 Malonyl-[acyl-carrier-protein] + 13 NADPH -> 13 NADP+ + Palmitoyl-[acyl-carrier-protein] + 7 CO2 + 7 Acyl-carrier-protein | cytosol | - | ffa9 | -
r_0567: Fatty Acid Synthase | Malonyl-CoA + Acyl-carrier-protein <-> CoA + Malonyl-[acyl-carrier-protein] | cytosol | 2.3.1.85, 2.3.1.38, 2.3.1.39, 2.3.1.41, 1.1.1.100, 4.2.1.61, 1.3.1.10, 3.1.2.14 | Fasn [fasN] | -
r_0306: B-Ketoacyl-Acp Synthase I (C18,0) | Acetyl-[acyl-carrier-protein] + 8 Malonyl-[acyl-carrier-protein] + 16 NADPH -> 16 NADP+ + Stearoyl-[acyl-carrier-protein] + 8 CO2 + 8 Acyl-carrier-protein | cytosol | - | ffa10 | -
r_0016: 1-Acylglycerol-3-Phosphate Acyltransferase | Acyl-sn-glycerol-3-phosphate + 0.025 Myristoyl-[acyl-carrier-protein] + 0.165 Hexadecanoyl-[acp] + 0.066 Palmitoyl-[acyl-carrier-protein] + 0.099 Stearoyl-[acyl-carrier-protein] + 0.559 Oleoyl-[acyl-carrier-protein] + 0.005 Linolenoyl-[acyl-carrier-protein] + 0.045 C201ACP + 0.018 C202ACP + 0.009 C203ACP + 0.008 C221ACP -> Phosphatidate + Acyl-carrier-protein | cytosol | 2.3.1.51 | Agpat1 or Agpat2 or Agpat3 or Agpat4 or Gpat4 [Agpat6] | -
r_0014: 1,2-Diacyl-Gl3P Phosphohydrolase | Phosphatidate + H2O -> Diacylglycerol + Orthophosphate | cytosol | 3.1.3.4 | ppaP2a | -
r_0443: Diacylglycerol Acyltransferase 1 | Diacylglycerol + 0.025 Myristoyl-[acyl-carrier-protein] + 0.165 Hexadecanoyl-[acp] + 0.066 Palmitoyl-[acyl-carrier-protein] + 0.099 Stearoyl-[acyl-carrier-protein] + 0.559 Oleoyl-[acyl-carrier-protein] + 0.005 Linolenoyl-[acyl-carrier-protein] + 0.045 C201ACP + 0.018 C202ACP + 0.009 C203ACP + 0.008 C221ACP -> Triacylglycerol + Acyl-carrier-protein | cytosol | 2.3.1.20 | Dgat1 [dgaT1] or Dgat2 [dgaT2] | -
r_0344: Carboxyl Ester Lipase | Triacylglycerol -> Diacylglycerol + FattyAcid | cytosol | 3.1.1.3, 3.1.1.13 | cel or lpl | -
r_1460: Glycerol Acylhydrolase | Glycerol + FattyAcid <-> Triacylglycerol | cytosol | - | - | -
r_0446: Diacylglycerol Kinase, Alpha (80 Kda) | Diacylglycerol + ATP -> Phosphatidate + ADP | cytosol | 2.7.1.107 | Dgka [dgkA] or Dgkb [dgkB] or Dgke [dgkE] or Dgkg [dgkG] or Dgkh [dgkH] or Dgkq [dgkQ] or Dgkz [dgkZ] | -
r_0445: Diacylglycerol Kinase Zeta | Phosphatidate + ADP -> Diacylglycerol + ATP | cytosol | 2.7.1.107 | Dgkz [dgkZ] | -
r_0859: Lipase, Hepatic | Diacylglycerol -> Monoacylglycerol + FattyAcid | cytosol | 3.1.1.3 | cel or Lipc [lipC] or Lipf [lipF] or Lipg [lipG] or pnlIp or pnlIprp2 or Pnpla3 [pnpLa3] | -
r_0930: Monoglyceride Lipase | Monoacylglycerol -> Glycerol + FattyAcid | cytosol | 3.1.1.23 | Mgll [mglL] | -
r_0629: Galactosidase, Alpha | Galactosylglycerol <-> Glycerol + D-Galactose | cytosol | 3.2.1.22 | gla | -
r_0228: aldO-Keto Reductase Family 1, Member B3 (aldOse Reductase) | D-Galactose + NADPH -> Galactitol + NADP+ | cytosol | 1.1.1.21 | akr1b3 or akr1b7 or Akr1b8 [akr1b8] | -
r_0230: aldO-Keto Reductase Family 1, Member B7 | Galactitol + NAD+ -> D-Galactose + NADH | cytosol | 1.1.1.21 | akr1b3 or akr1b7 or Akr1b8 [akr1b8] | -
r_0622: Galactokinase | D-Galactose + ATP -> D-Galactose-1-phosphate + ADP | cytosol | 2.7.1.6 | Galk1 [galK1] or Galk2 [galK2] | -
r_0623: Galactose-1-Phosphate Uridyl Transferase | UTP + D-Galactose-1-phosphate <-> Pyrophosphate + UDP-D-galactose | cytosol | 2.7.7.12 | Galt [galT] | -
r_0310: Beta-1,4-Galactosyltransferase | UDP-D-galactose + alpha-D-Glucose -> UDP + Lactose | cytosol | 2.4.1.-, 2.4.1.22, 2.4.1.90, 2.4.1.38 | B4galt1 [b4gAlt1] | -
r_0639: Galactosidase, Beta 1 | Lactose -> alpha-D-Glucose + D-Galactose | cytosol | 3.2.1.23 | Glb1 [glb1] | -
r_0627: Galactosidase, Alpha | 1-alpha-D-Galactosyl-myo-inositol <-> myo-Inositol + D-Galactose | cytosol | 3.2.1.22 | gla | -
r_0628: Galactosidase, Alpha | Epimelibiose <-> alpha-D-Mannose + D-Galactose | cytosol | 3.2.1.22 | gla | -
r_0630: Galactosidase, Alpha | Melibiitol <-> D-Sorbitol + D-Galactose | cytosol | 3.2.1.22 | gla | -
r_0633: Galactosidase, Alpha | Stachyose + H2O <-> Raffinose + D-Galactose | cytosol | 3.2.1.22 | gla | -
r_0638: Galactosidase, Beta 1 | beta-D-Galactoside <-> D-Galactose | cytosol | 3.2.1.23 | Glb1 [glb1] | -
r_0626: Galactosidase, Alpha | Raffinose -> D-Galactose + Sucrose | cytosol | 3.2.1.22 | gla | -
r_0240: Alpha-D-Glucoside Glucohydrolase | Sucrose + H2O <-> D-Fructose + alpha-D-Glucose | cytosol | 3.2.1.20, 3.2.1.48 | gaa or Ganc [ganC] or Mgam [mgaM] | -
r_0662: Glucose-6-Phosphatase, Catalytic | alpha-D-Glucose-6-phosphate + H2O <-> alpha-D-Glucose + Orthophosphate | cytosol | 3.1.3.9 | g6pC | -
r_0404: D-Fructose 2-Phosphate Phosphatase | D-Fructose-2-phosphate + H2O <-> D-Fructose + Orthophosphate | cytosol | 2.3.1.- | Nt5m [nt5M] | -
r_0743: Hexokinase 1 | ATP + D-Fructose -> ADP + beta-D-Fructose-6-phosphate | cytosol | 2.7.1.1 | hk1 or hk2 or hk3 | -
r_0661: Glucose Phosphate Isomerase 1 Complex | alpha-D-Glucose-6-phosphate <-> beta-D-Fructose-6-phosphate | cytosol | 5.3.1.9 | gpi1 | -
r_0690: Glutamine Fructose-6-Phosphate Transaminase 1 | beta-D-Fructose-6-phosphate + L-Glutamine -> L-Glutamate + D-Glucosamine-6-phosphate | cytosol | 2.6.1.16 | fpT2 or gfpT1 | -
r_0678: Glutamate Oxaloacetate Transaminase 1, Soluble | 3-(4-Hydroxyphenyl)pyruvate + L-Glutamate <-> 2-Oxoglutarate + L-Tyrosine | cytosol | 2.6.1.1, 2.6.1.5 | Got1 [got1] | -
r_0841: L-Phenylalanine 2-Oxoglutarate Aminotransferase | 3-(4-Hydroxyphenyl)pyruvate + L-Glutamate <-> 2-Oxoglutarate + L-Tyrosine | cytosol | 2.6.1.1, 2.6.1.5 | Got2 [got2] or tat | -
r_0851: L-Tyrosine Carboxy-Lyase | L-Tyrosine -> Tyramine + CO2 | cytosol | 4.1.1.28 | ddc | -
r_1225: Tyramine:Oxygen Oxidoreductase(Deaminating)(Flavin-Containing) | Tyramine + H2O + Oxygen -> 4-Hydroxyphenylacetaldehyde + NH3 + H2O2 | cytosol | 1.4.3.6 | Aoc3 [aoc3] | -
r_0852: L-Tyrosine,L-Dopa:Oxygen Oxidoreductase | 3,4-Dihydroxy-L-phenylalanine + L-Tyrosine + Oxygen -> Dopaquinone + 3,4-Dihydroxy-L-phenylalanine + H2O | cytosol | 1.14.18.1 | tyr | -
r_0853: L-Tyrosine:Trnatyr Ligase (Amp-Forming) | ATP + L-Tyrosine + tRNA(Tyr) <-> AMP + Pyrophosphate + L-Tyrosyl-tRNA(Tyr) | cytosol | 6.1.1.1 | yarS | -
r_1205: Thyroid Peroxidase | Iodine + L-Tyrosine -> O-(4-Hydroxy-3,5-diidophenyl)-3,5-diiodo-L-tyrosine + 3-Iodo-L-tyrosine | cytosol | 1.11.1.8 | tpo | -
r_1203: Thyroid Peroxidase | 3-Iodo-L-tyrosine + 3,5-Diiodo-L-tyrosine + H2O2 -> Triiodothyronine + 2-Aminoacrylate + 2 H2O | cytosol | 1.11.1.8 | tpo | -
r_0037: 3'-Phosphoadenylylsulfate 2-Aminoacrylate Sulfotransferase | 2-Aminoacrylate + 3-Phosphoadenylylsulfate -> L-Cysteate + Adenosine3,5-bisphosphate | cytosol | 2.8.2.- | sulT1c1 | -
r_0034: 3' - 5' Bisphosphate Nucleotidase | Adenosine3,5-bisphosphate -> AMP + Orthophosphate | cytosol | 3.1.3.7 | Bpnt1 [bpnT1] | -
r_0038: 3'-Phosphoadenylylsulfate Nucleotidohydrolase | 3-Phosphoadenylylsulfate + H2O <-> Sulfate + Adenosine3,5-bisphosphate | cytosol | 3.6.1.9 | Enpp1 [enpP1] or Enpp3 [enpP3] | -
r_0361: Chondroitin 4-O-Sulfotransferase 3 | 3-Phosphoadenylylsulfate + Chondroitin <-> Adenosine3,5-bisphosphate + Chondroitin 4-sulfate | cytosol | 2.8.2.5 | Chst11 [chsT11] or Chst12 [chsT12] or Chst13 [chsT13] | -
r_1191: Sulfotransferase Family 1A, Phenol-Preferring, Member 1 | 3-Phosphoadenylylsulfate + Phenol <-> Adenosine3,5-bisphosphate + Aryl sulfate | cytosol | 2.8.2.1 | sulT1a1 | -
r_1192: Sulfotransferase Family 2A, | Alcohol + 3-Phosphoadenylylsulfate <-> Alkyl sulfate + Adenosine3,5-bisphosphate | cytosol | 2.8.2.2 | sulT2a2 | -
r_0035: 3'-Phosphoadenosine 5'-Phosphosulfate Synthase 1 | Sulfate + ATP -> Pyrophosphate + Adenylylsulfate | cytosol | 2.7.7.4, 2.7.1.25 | papSs1 | -
r_0036: 3'-Phosphoadenosine 5'-Phosphosulfate Synthase 2 | Adenylylsulfate + ATP -> ADP + 3-Phosphoadenylylsulfate | cytosol | 2.7.7.4, 2.7.1.25 | Papss2 [papSs2] | -
r_0323: Bisphosphate 3'-Nucleotidase 1 | 3-Phosphoadenylylsulfate + H2O -> Adenylylsulfate + Orthophosphate | cytosol | 3.1.3.7 | Bpnt1 [bpnT1] | -
r_0487: Ectonucleotide Pyrophosphatase | 3-Phosphoadenylylsulfate -> 3-Phospoadenylate | cytosol | 3.1.4.1, 3.6.1.9 | Enpp1 [enpP1] | -
r_1193: Sulfotransferase, Estrogen Preferring | 3-Phosphoadenylylsulfate + Estrone -> Adenosine3,5-bisphosphate + Estrone-3-sulphate,Estrone-3-sulfate | cytosol | 2.8.2.4 | sulTle1 | -
r_1180: STE1 | Estrone-3-sulphate,Estrone-3-sulfate -> Estrone + Sulfate | cytosol | - | ste1 | -
r_1190: Sulfite Oxidase | Sulfite + Oxygen + H2O <-> Sulfate + H2O2 | cytosol | 1.8.3.1 | Suox [suoX] | -
r_0828: L-Cysteate Akg Aminotransferase | L-Cysteate + 2-Oxoglutarate <-> 3-Sulfopyruvate + L-Glutamate | cytosol | 2.6.1.1 | Got1 [got1] | -
r_0679: Glutamate Oxaloacetate Transaminase 1, Soluble | L-Phenylalanine + 2-Oxoglutarate <-> Phenylpyruvate + L-Glutamate | cytosol | 2.6.1.1 | Got1 [got1] | -
r_0685: Glutamate-Cysteine Ligase , Modifier Subunit | L-Cysteine + L-Glutamate + ATP -> gamma-L-Glutamyl-L-cysteine + Orthophosphate + ADP | cytosol | 6.3.2.2 | Gclc [gclC] | -
r_0687: Glutamic Acid Decarboxylase 1 | L-Glutamate -> 4-Aminobutanoate + CO2 | cytosol | 4.1.1.15, 4.1.1.19 | Gad1 [gad1] or Gad2 [gad2] | -
r_0691: Glutamine Synthetase | L-Glutamate + NH3 + ATP -> L-Glutamine + ADP + Orthophosphate | cytosol | 6.3.1.2 | glnS | -
r_0245: Amidophosphoribosyltransferase | 5-Phospho-alpha-D-ribose-1-diphosphate + L-Glutamine -> Pyrophosphate + L-Glutamate + 5-Phosphoribosylamine | cytosol | 2.4.2.14 | Ppat [ppaT] | -
r_0833: L-Isoleucine:Akg Aminotransferase | L-Isoleucine + 2-Oxoglutarate <-> 3-Methyl-2-oxopentanoate + L-Glutamate | cytosol | 2.6.1.42 | Bcat1 [bcaT1] | -
r_0060: 3-Methyl-2-Oxopentanoate:Lipoamide Oxidoreductase(Decarboxylating And Acceptor-2-Methylpropanoylating) | 3-Methyl-2-oxopentanoate + Lipoamide -> S-(2-Methylbutanoyl)-dihydrolipoamide + CO2 | cytosol | 1.2.4.4 | Bckdha [bckDha] | -
r_0453: Dihydrolipoamide Branched Chain Transacylase E2 | S-(2-Methylbutanoyl)-dihydrolipoamide + CoA -> Methylbutyryl-CoA + Dihydrolipoamide | cytosol | 2.3.1.168 | dbt | -
r_0028: 2-Methylbacoa(Acceptor) 2,3-Oxidoreductase | Methylbutyryl-CoA + FAD <-> 2-Methylbut-2-enoyl-CoA,3-Methylcrotonyl-COA + FADH2 | cytosol | 1.3.99.3 | acaD1 | -
r_0001: (2S,3S)-3-Hydroxy-2-Methylbacoa Hydro-Liase | (S)-3-Hydroxy-2-methyl-CoA,(2S,3S)-3-Hydroxy-2-methylbutanoyl-COA <-> 2-Methylbut-2-enoyl-CoA,3-Methylcrotonyl-COA + H2O | cytosol | 4.2.1.17 | Ehhadh [ehhAdh] | -
r_0029: 2-Methylbacoa(Acceptor) 2,3-Oxidoreductase | Methylbutyryl-CoA + Oxygen <-> 2-Methylbut-2-enoyl-CoA,3-Methylcrotonyl-COA + 2 H2O | cytosol | 1.3.99.2 | Acads [acaDs] | -
r_0054: 3-Hydroxyisopentyl-Coa Hydro-Lyase | 3-Hydroxyisovaleryl-COA <-> 2-Methylbut-2-enoyl-CoA,3-Methylcrotonyl-COA + H2O | cytosol | 4.2.1.17 | Ehhadh [ehhAdh] | -
r_0509: Enoyl-Coenzyme A, Hydratase/3-Hydroxyacyl Coenzyme A Dehydrogenase | 2-Methylbut-2-enoyl-CoA,3-Methylcrotonyl-COA -> (S)-3-Hydroxy-2-methyl-CoA,(2S,3S)-3-Hydroxy-2-methylbutanoyl-COA | cytosol | 4.2.1.17 | Ehhadh [ehhAdh] | -
r_0877: Methylcrotonoyl-Coenzyme A Carboxylase 1 (Alpha) And Methylcrotonoyl-Coenzyme A Carboxylase 1 (Beta) | ATP + 2-Methylbut-2-enoyl-CoA,3-Methylcrotonyl-COA + HCO3- -> ADP + Orthophosphate + 3-Methylglutaconyl-CoA | cytosol | 6.4.1.4 | Mccc1 [mccC1] and Mccc2 [mccC2] | -
r_1416: 3-Methylglutaconyl Coa Hydratase | 3-Methylglutaconyl-CoA <-> (S)-3-Hydroxy-3-methylglutaryl-CoA | cytosol | 4.2.1.18 | - | -
r_0049: 3-Hydroxy-3-Methylglutaryl-Coenzyme A Reductase [Fragment] | (S)-3-Hydroxy-3-methylglutaryl-CoA + 2 NADPH -> (R)-Mevalonate + CoA + 2 NADP+ | cytosol | 1.1.1.34 | Hmgcr [hmgCr] | -
r_0886: Mevalonate Kinase | ATP + (R)-Mevalonate -> ADP + (R)-5-Phosphomevalonate | cytosol | 2.7.1.36 | mvk | -
r_1058: Phosphomevalonate Kinase | ATP + (R)-5-Phosphomevalonate -> ADP + (R)-5-Diphosphomevalonate | cytosol | 2.7.4.2 | Pmvk [pmvK] | -
r_0471: Diphosphomevalonate Decarboxylase | ATP + (R)-5-Diphosphomevalonate -> ADP + Orthophosphate + Isopentenyldiphosphate + CO2 | cytosol | 4.1.1.33 | mvd | -
r_0655: Geranylgeranyl Diphosphate Synthase 1 | Dimethylallyldiphosphate + Isopentenyldiphosphate -> Geranyldiphosphate + Pyrophosphate | cytosol | 2.5.1.1, 2.5.1.10, 2.5.1.29 | Ggps1 [ggpS1] | -
r_0656: Geranylgeranyl Diphosphate Synthase 1 | Geranyldiphosphate + Isopentenyldiphosphate -> trans,trans-Farnesyldiphosphate + Pyrophosphate | cytosol | 2.5.1.1, 2.5.1.10, 2.5.1.29 | Ggps1 [ggpS1] | -
r_0563: Farnesyl Diphosphate Farnesyl Transferase 1 | 2 trans,trans-Farnesyldiphosphate + NADPH -> NADP+ + Squalene + 2 Pyrophosphate | cytosol | 2.5.1.21 | Fdft1 [fdfT1] | -
r_0657: Geranylgeranyl Diphosphate Synthase 1 | trans,trans-Farnesyldiphosphate + Isopentenyldiphosphate -> Geranylgeranyldiphosphate + Pyrophosphate | cytosol | 2.5.1.1, 2.5.1.10, 2.5.1.29 | Ggps1 [ggpS1] | -
r_1468: HPG08 | Geranylgeranyldiphosphate -> Phytylphosphate | cytosol | - | - | -
r_1467: HPG07 | Phytylphosphate -> Vitamin-E + Vitamin-K | cytosol | - | - | -
r_0971: Nadh:(Quinone-Acceptor) Oxidoreductase | Vitamin-K + NADH -> ReducedVitamin-K + NAD+ | cytosol | 1.6.5.2 | Nqo1 [nqo1] | -
r_0813: Isopentenyl-Diphosphate Delta-Isomerase 1 | Isopentenyldiphosphate <-> Dimethylallyldiphosphate | cytosol | 5.3.3.2 | Idi1 [idi1] | -
r_1540: tRNA isopentenyltransferase | Isopentenyldiphosphate + tRNA <-> Pyrophosphate + tRNA containing 6-isopentenyladenosine | cytosol | 2.5.1.8 | - | -
r_0692: Glutaryl-Coa: Dihydrolipoamide S-Succinyltransferase | glutaryl-CoA + Dihydrolipoamide <-> CoA + S-Glutaryl-dihydrolipoamide | cytosol | 2.3.1.61 | Dlst [dlsT] | -
r_0836: L-Leucine:Akg Aminotransferase | L-Leucine + 2-Oxoglutarate <-> 4-Methyl-2-oxopentanoate + L-Glutamate | cytosol | 2.6.1.6 | Bcat1 [bcaT1] | -
r_0076: 4-Methyl-2-Oxopentanoate:Lipoamide Oxidoreductase(Decarboxylating And Acceptor-2-Methylpropanoylating) | 4-Methyl-2-oxopentanoate + Lipoamide -> S-(3-Methylbutanoyl)-dihydrolipoamide + CO2 | cytosol | 1.2.4.4 | Bckdha [bckDha] | -
r_0455: Dihydrolipoamide Branched Chain Transacylase E2 | S-(3-Methylbutanoyl)-dihydrolipoamide + CoA -> 3-Methylbutanoyl-CoA + Dihydrolipoamide | cytosol | 2.3.1.168 | dbt | -
r_0129: Acetyl-Coenzyme A Dehydrogenase, Short Chain | 3-Methylbutanoyl-CoA + Oxygen -> 2-Methylbut-2-enoyl-CoA,3-Methylcrotonyl-COA | cytosol | 1.3.99.2 | Acads [acaDs] | -
r_0936: N-Acetylglutamate Synthase | Acetyl-CoA + L-Glutamate <-> CoA + N-Acetylglutamate | cytosol | 2.3.1.1 | Nags [nagS] | -
r_0946: N2-Succinyl-L-Ornithine:2-Oxo-Acid Aminotransferase | N2-Succinyl-ORN + 2-Oxoglutarate <-> N2-Succinyl-GLUGSAL + L-Glutamate | cytosol | 2.6.1.13 | oat | -
r_1067: Phosphoserine Aminotransferase | 3-Phosphonooxypyruvate + L-Glutamate <-> 2-Oxoglutarate + 3-Phosphoserine | cytosol | 2.6.1.52 | psa | -
r_0990: Oxalosuccinate Nadp Oxidoreductase (Decarboxylating) | Oxalosuccinate <-> 2-Oxoglutarate + CO2 | cytosol | 1.1.1.42 | Idh1 [idh1] | -
r_1068: Phosphoserine Aminotransferase 1 | O-Phospho-4-hydroxy-L-threonine + 2-Oxoglutarate <-> 2-Oxo-3-hydroxy-4-phosphobutanoate + L-Glutamate | cytosol | 2.6.1.52 | Psat1 [psaT1] | -
r_1218: Trna(Gln) Ligase (Amp-Forming) | ATP + L-Glutamate + tRNA(Gln) <-> AMP + Pyrophosphate + L-Glutamyl-tRNA(Gln) | cytosol | 6.1.1.17 | eprS | -
r_1226: Tyrosinase | L-Tyrosine + L-Glutamate + Oxygen -> PQQ | cytosol | 1.14.18.1 | tyr | -
r_1505: N6-Acetyl-L-Lysine: Akg Aminotransferase | N6-Acetyl-Lysine + 2-Oxoglutarate <-> 6-Acetoamido-2-oxohexanoate + L-Glutamate | cytosol | 2.6.1.65 | - | -
r_1541: Trnag Ligase (Amp-Forming) | tRNA(Glu) + L-Glutamate + ATP <-> L-Glutamyl-tRNA(Glu) + Pyrophosphate + AMP | cytosol | - | - | -
r_0968: Nad(P) Dependent Steroid Dehydrogenase-Like | 5-Acetoamidopentanoate + NADH + CO2 <-> 6-Acetoamido-2-oxohexanoate + NAD+ | cytosol | 1.2.4.- | Nsdhl [nsdHl] | -
r_1075: Procollagen-Proline, 2-Oxoglutarate 4-Dioxygenase (Proline 4-Hydroxylase), Alpha Ii Polypeptide | L-Proline + 2-Oxoglutarate + Oxygen -> trans-4-Hydroxy-L-proline + Succinate + CO2 | cytosol | 1.14.11.2 | P4ha1 [p4hA1] or P4ha2 [p4hA2] or P4ha3 [p4hA3] | -
r_1188: Succinatecoa Ligase (Gdp-Forming) | GTP + Succinate + CoA <-> GDP + Orthophosphate + Succinyl-CoA | cytosol | 6.2.1.4 | Sucla2 [sucLa2] or Suclg1 [sucLg1] or Suclg2 [sucLg2] | -
r_1486: HPG28 | Succinate + FAD -> FADH + Fumarate | cytosol | - | - | -
r_1488: HPG32 | Fumarate + FADH -> Succinate + FAD | cytosol | - | - | -
r_1069: Phosphoserine Phosphatase | 3-Phosphoserine -> Orthophosphate + L-Serine | cytosol | 3.1.3.3 | Psph [pspH] | -
r_0382: Cystathionine Beta-Synthase | L-Serine + Homocysteine -> L-Cystathionine | cytosol | 4.2.1.22 | cbs | -
r_0383: Cystathionine Gamma-Lyase | L-Cystathionine <-> L-Cysteine + NH3 + 2-Oxobutanoate | cytosol | 4.4.1.1 | cth | -
r_1483: HPG25 | 2-Oxobutanoate + CoA + NAD+ -> Propanoyl-CoA + NADH | cytosol | - | - | -
r_0124: Acetyl-Coenzyme A Dehydrogenase, Medium Chain | Acryloyl-CoA <-> Propanoyl-CoA | cytosol | 1.3.99.3 | Acadm [acaDm] | -
r_0131: Acetyl-Coenzyme A Synthetase 1 (Amp Forming) | ATP + Propanoate + CoA <-> AMP + Pyrophosphate + Propanoyl-CoA | cytosol | 6.2.1.1 | Acss1 [acsS1] or Acss2 [acsS2] | -
r_0132: Acetyl-Coenzyme A Synthetase 1 (Amp Forming) | Propinol adenylate + CoA <-> AMP + Propanoyl-CoA | cytosol | 6.2.1.1 | Acss1 [acsS1] or Acss2 [acsS2] | -
r_1077: Propanoyl-Coa (Acceptor) 2,3-Oxidoreductase | Propanoyl-CoA + FAD <-> FADH2 + Acryloyl-CoA | cytosol | 1.3.99.3 | Acadm [acaDm] | -
r_0056: 3-Hydroxypropionyl-Coa Hydro-Lyase | 3-Hydroxypropanoate-CoA <-> Acryloyl-CoA + H2O | cytosol | 4.2.1.17 | Ehhadh [ehhAdh] | -
r_1078: Propionyl Coenzyme A Carboxylase, Beta Polypeptide | ATP + Propanoyl-CoA + CO2 -> ADP + Methylmalonyl-CoA,(R)-2-Methyl-3-oxoPROPCOA + Orthophosphate | cytosol | 6.4.1.3 | Pcca [pccA] and Pccb [pccB] | -
r_0005: (R)-2-Methyl-3-Oxopropanoyl-Coa Coa-Carbonylmutase | Methylmalonyl-CoA,(R)-2-Methyl-3-oxoPROPCOA -> Succinyl-CoA | cytosol | 5.4.99.2 | mut | -
r_0380: Cys Trna(Cys) Ligase (Amp-Forming) | ATP + L-Cysteine + tRNA(Cys) <-> AMP + Pyrophosphate + L-Cysteinyl-tRNA(Cys) | cytosol | 6.1.1.16 | carS | -
r_0384: Cysteine Dioxygenase | L-Cysteine + Oxygen -> 3-Sulfino-L-alanine | cytosol | 1.13.11.20 | Cdo1 [cdo1] | -
r_0673: Glutamate Oxaloacetate Transaminase 1, Soluble | 3-Sulfino-L-alanine + NAD+ -> 3-Sulfinylpyruvate + NH3 + NADH | cytosol | 2.6.1.1 | cys1 | -
r_0846: L-Serine Hydro-Lyase (Adding Homocysteine) | L-Serine + Sulfide <-> L-Cysteine + H2O | cytosol | 4.2.1.22 | cbs | -
r_1060: Phosphopantothenate-Cysteine Ligase | D-4-Phosphopantothenate + CTP + L-Cysteine -> CMP + Pyrophosphate + (R)-4-Phosphopantothenoyl-L-cysteine | cytosol | 6.3.2.5 | Ppcs [ppcS] | -
r_1059: Phosphopantothenate-Cysteine Decarboxylase | (R)-4-Phosphopantothenoyl-L-cysteine -> CO2 + Pantetheine-4-phosphate | cytosol | 4.1.1.36 | Ppcdc [ppcDc] | -
r_1036: Phospho-Pantethiene Adenylyltransferase/Dephospho-Coa Kinase | Pantetheine-4-phosphate + ATP -> Pyrophosphate + Dephospho-CoA | cytosol | 2.7.7.3 | Coasy [coaSy] | -
r_0437: Dephosphocoa Kinase | Dephospho-CoA + ATP -> ADP + CoA | cytosol | 2.7.1.24 | Coasy [coaSy] | -
r_0492: Ectonucleotide Pyrophosphatase/Phosphodiesterase 2 | Dephospho-CoA -> Pantetheine-4-phosphate + AMP | cytosol | 3.1.4.1, 3.6.1.9 | Enpp2 [enpP2] | -
r_1061: Phosphopantothenate-Cysteine Ligase | ATP + D-4-Phosphopantothenate + L-Cysteine <-> ADP + Orthophosphate + (R)-4-Phosphopantothenoyl-L-cysteine | cytosol | 6.3.2.5 | Ppcs [ppcS] | -
r_0847: L-Serine Hydro-Lyase (Deaminating) | L-Serine -> 2-Aminoacrylate + H2O | cytosol | 4.3.1.17 | sds | -
r_0808: Iodide:Hydrogen-Peroxide Oxidoreductase | 2 3,5-Diiodo-L-tyrosine + H2O2 <-> O-(4-Hydroxy-3,5-diidophenyl)-3,5-diiodo-L-tyrosine + 2-Aminoacrylate + 2 H2O | cytosol | 1.11.1.8 | tpo | -
r_0848: L-Serine Trna(Ser) Ligase (Amp-Forming) | ATP + L-Serine + tRNA(Ser) <-> AMP + Pyrophosphate + L-Seryl-tRNA(Ser) | cytosol | 6.1.1.11 | Sars1 [sarS1] | -
r_1035: Phosphatidylserine Synthase Ii | Phosphatidylethanolamine + L-Serine -> Phosphatidylserine + Ethanolamine | cytosol | 2.7.8.- | Ptdss2 [ptdSs2] | -
r_0517: Ethanolamine Kinase (Alpha1) | ATP + Ethanolamine -> ADP + Ethanolaminephosphate | cytosol | 2.7.1.82 | Chkb [chkB] | -
r_1043: Phosphoethanolamine Cytidylyltransferase | Ethanolaminephosphate + CTP -> CDPethanolamine + Pyrophosphate | cytosol | 2.7.7.14 | Pcyt2 [pcyT2] | -
r_1044: Phosphoethanolamine Phosphatase; | Ethanolaminephosphate + H2O -> Ethanolamine + Orthophosphate | cytosol | 3.1.3.75 | Phospho1 [phoSpho1] | -
r_1140: Serine Dehydratase | L-Serine -> Pyruvate + NH3 | cytosol | 4.2.1.13 | sds | -
r_1533: STadd3 | L-Glutamine + Pyruvate -> L-Alanine + 2-Oxoglutaramate | cytosol | - | - | -
r_0835: L-Kynurenine Hydrolase | L-Kynurenine + H2O <-> Anthranilate + L-Alanine | cytosol | 3.7.1.3 | kynU | -
r_0277: Arylformamidase | Formylanthranilate + H2O <-> Formate + Anthranilate | cytosol | 3.5.1.9 | Afmid [afmId] | -
r_0275: Aryl-Formylamine Amidohydrolase | 5-Hydroxy-N-FKYN + H2O <-> 5-Hydroxykynurenine + Formate | cytosol | 3.5.1.9 | Afmid [afmId] | -
r_0612: Formamidopyrimidine Nucleoside Triphosphate 7,8-8,9-Dihydrolase | Formamidopyrimidine-nucleosidetriphosphate + H2O <-> 2,5-Diaminopyrimidine-nucleosidetriphosphate + Formate | cytosol | 3.5.4.16 | Gch1 [gch1] | -
r_0721: Gtp 7,8-8,9-Dihydrolase | 2,5-Diaminopyrimidine-nucleosidetriphosphate <-> 2,5-Diamino-6-(5-triphosphoryl-3,4-trihydroxy-2-oxopentyl)-amino-4-oxopyrimidine | cytosol | 3.5.4.16 | Gch1 [gch1] | -
r_0726: Gtp Cyclohydrolase 1 | 2,5-Diamino-6-(5-triphosphoryl-3,4-trihydroxy-2-oxopentyl)-amino-4-oxopyrimidine -> 2-Amino-4-hydroxy-6-(erythro-1,2,3-trihydroxypropyl)-dihydropteridinetriphosphate + H2O | cytosol | 3.5.4.16 | Gch1 [gch1] | -
r_0101: 6-Pyruvoyltetrahydropterin Synthase | 2-Amino-4-hydroxy-6-(erythro-1,2,3-trihydroxypropyl)-dihydropteridinetriphosphate -> 6-Pyruvoyltetrahydropterin + 3 Orthophosphate | cytosol | 4.2.3.12 | pts | -
r_0234: Alkaline Phosphatase 5 | 2-Amino-4-hydroxy-6-(erythro-1,2,3-trihydroxypropyl)-dihydropteridinetriphosphate -> 2-Amino-4-hydroxy-6-(D-erythro-1,2,3-trihydroxypropyl)-7,8-dihydropteridine + 3 Orthophosphate | cytosol | 3.1.3.1 | akp3 or akp5 or Alpl [alpl] | -
r_1463: HPG02 | 2-Amino-4-hydroxy-6-(erythro-1,2,3-trihydroxypropyl)-dihydropteridinetriphosphate + Orthophosphate -> Dihydroneopterinphosphate + H2O | cytosol | 3.6.1.- | - | -
r_0327: Bloom Syndrome Homolog (Human) | Dihydroneopterinphosphate -> 2-Amino-4-hydroxy-6-(D-erythro-1,2,3-trihydroxypropyl)-7,8-dihydropteridine + Orthophosphate | cytosol | 3.6.1.- | blm | -
r_0940: N-Formyl-Asp Amidohydrolase | N-Formyl-L-aspartate + H2O <-> Formate + L-Aspartate | cytosol | 3.5.1.15 | Acy3 [acy3] or Aspa [aspA] | -
r_1526: STadd11 | L-Methionine + Formate -> N-Formyl-L-methionine + H2O | cytosol | - | - | -
r_0103: Aasp Amidohydrolase | N-acetyl-L-aspartate + H2O <-> Acetate + L-Aspartate | cytosol | 3.5.1.15 | Acy3 [acy3] or Aspa [aspA] | -
r_0130: Acetyl-Coenzyme A Synthetase 1 (Amp Forming) | ATP + Acetate + CoA -> AMP + Pyrophosphate + Acetyl-CoA | cytosol | 6.2.1.1 | Acss1 [acsS1] or Acss2 [acsS2] | -
r_0107: Acetyl Coa Carboxylase | Acetyl-CoA + ATP + CO2 <-> Malonyl-CoA + ADP + Orthophosphate | cytosol | 6.4.1.2 | Acacb [acaCb] | -
r_0123: Acetyl-Coenzyme A Carboxylase Beta | ATP + Acetyl-CoA + HCO3- <-> ADP + Orthophosphate + Malonyl-CoA | cytosol | 6.4.1.2 | Acaca [acaCa] or Acacb [acaCb] | -
r_0871: Malonyl-Coa Decarboxylase | Malonyl-CoA -> Acetyl-CoA + CO2 | cytosol | 4.1.1.9 | Mlycd [mlyCd] | -
r_0108: Acetyl-Coa C-Acetyltransferase, Acetoacetyl-Coa Thiolase | 2 Acetyl-CoA <-> CoA + Acetoacetyl-CoA | cytosol | 2.3.1.9 | Acat1 [acaT1] or acaT2 | -
r_0761: Hydroxyacyl-Coenzyme A Dehydrogenase | (S)-3-Hydroxyisobutyryl-CoA,(S)-3-Hydroxybutanoyl-CoA + NAD+ <-> Acetoacetyl-CoA + NADH | cytosol | 1.1.1.35 | Ehhadh [EhhAdh] or Hadh [hadH] or Hsd17b4 [hsd17b4] or Hsd17b10 [hsd17b10] | -
r_0824: L-3-Hydroxyacyl-Coenzyme A Dehydrogenase, Short Chain | Acetoacetyl-CoA + NAD+ <-> (S)-3-Hydroxyisobutyrate + NADH | cytosol | 1.1.1.35 | Ehhadh [EhhAdh] or Hadh [hadH] or Hsd17b4 [hsd17b4] or Hsd17b10 [hsd17b10] | -
r_0112: Acetyl-Coenzyme A Acetyltransferase 1 | Acetyl-CoA + Butanoyl-CoA <-> CoA + 3-Oxohexanoyl-COA | cytosol | 2.3.1.9 | Acat1 [acaT1] or acaT2 | -
r_0767: Hydroxyacyl-Coenzyme A Dehydrogenase | (S)-Hydroxyhexanoyl-COA + NAD+ <-> 3-Oxohexanoyl-COA + NADH | cytosol | 1.1.1.35 | Ehhadh [EhhAdh] or Hadh [hadH] or Hsd17b4 [hsd17b4] or Hsd17b10 [hsd17b10] | -
r_0783: Hydroxyacyl-Coenzyme A Dehydrogenase | (S)-Hydroxyhexanoyl-COA + NAD+ <-> 3-Oxohexanoyl-COA + NADH | cytosol | 1.1.1.35 | Ehhadh [EhhAdh] or Hadh [hadH] or Hsd17b4 [hsd17b4] or Hsd17b10 [hsd17b10] | -
r_0276: Arylalkylamine N-Acetyltransferase | Acetyl-CoA + Serotonin;3-(2-Aminoethyl)-1H-indol-5-ol -> CoA + N-Acetylserotonin | cytosol | 2.3.1.87 | Aanat [aanAt] | -
r_0654: General Control Of Amino Acid Synthesis-Like 2 (Yeast) | D-Glucosamine-1-phosphate + Acetyl-CoA -> N-Acetyl-D-glucosamine-1-phosphate + CoA | cytosol | 2.3.1.- | gcn5l2 | -
r_0768: Hydroxyacyl-Coenzyme A Dehydrogenase | Acetyl-CoA + Butanoyl-CoA -> 3-Oxohexanoyl-COA | cytosol | 2.3.1.16 | Acaa2 [acaA2] or acaA1a or acaaAb or Hadhb [hadHb] | -
r_1167: Spermidine/Spermine N1-Acetyl Transferase | Putrescine + Acetyl-CoA -> N-Acetylputrescine + CoA | cytosol | 2.3.1.57 | Sat1 [sat1] or Sat2 [sat2] | -
r_0268: Aprut:Oxygen Oxidoreductase(Deaminating)(Flavin-Containing) | N-Acetylputrescine + H2O + Oxygen -> N4-Acetylaminobutanal + NH3 + H2O2 | cytosol | 1.4.3.4 | maoA or Maob [maoB] | -
r_0947: N4-Acetylaminobal:Nad Oxidoreductase | N4-Acetylaminobutanal + NAD+ + H2O -> 4-Acetamidobutanoate + NADH + Hydrogen | cytosol | 1.2.1.3 | Aldh1b1 [aldH1b1] or aldH3a2 or Aldh7a1 [aldH7a1] or Aldh9a1 [aldH9a1] | -
r_1461: histone acetyltransferase | Acetyl-CoA + Histone-L-lysine <-> CoA + Histone N6-acetyl-L-lysine | cytosol | 2.3.1.48 | - | -
r_1493: HPG39 | Acetyl-CoA + 2 NADH <-> Ethanol + 2 NAD+ + CoA | cytosol | - | - | -
r_0186: Alcohol Dehydrogenase 1, Complex | Ethanol + NAD+ -> Acetaldehyde + NADH | cytosol | 1.1.1.1 | adh1 or adh4 or Adh5 [adh5] or Adh7 [adh7] | -
r_0027: 2-Deoxy-D-Ribose-5-Phosphate Acetaldehyde-Lyase | 2-Deoxy-D-ribose-5-phosphate <-> D-Glyceraldehyde-3-phosphate;(2R)-2-Hydroxy-3-(phosphonooxy)-propanal + Acetaldehyde | cytosol | 4.1.2.4 | Dera [derA] | -
r_0199: Aldehyde Dehydrogenase Family 1, Subfamily A1 | Acetaldehyde + NAD+ -> NADH + Acetate | cytosol | 1.2.1.3 | Aldh1b1 [aldH1b1] or aldH3a2 or Aldh7a1 [aldH7a1] or Aldh9a1 [aldH9a1] | -
r_0222: aldO-Keto Reductase Family 1, Member A4 (Aldehyde Reductase) | Acetaldehyde + NADPH -> Ethanol + NADP+ | cytosol | 1.1.1.2 | akrLa4 | -
r_0231: aldOlase 1, A Isoform | beta-D-Fructose-1,6-bisphosphate <-> Glyceronephosphate + D-Glyceraldehyde-3-phosphate;(2R)-2-Hydroxy-3-(phosphonooxy)-propanal | cytosol | 4.1.2.13 | Aldoa [aldOa] or Aldob [aldOb] or Aldoc [aldOc] | -
r_0232: aldOlase 1, A Isoform | D-Fructose-1-phosphate <-> Glyceronephosphate + D-Glyceraldehyde | cytosol | 4.1.2.13 | aldOa1 | -
r_0197: Aldehyde Dehydrogenase Family 1, Subfamily A1 | D-Glycerate + NADH <-> D-Glyceraldehyde + NAD+ | cytosol | 1.2.1.3 | Aldh1b1 [aldH1b1] or aldH3a2 or Aldh7a1 [aldH7a1] or Aldh9a1 [aldH9a1] | -
r_0225: aldO-Keto Reductase Family 1, Member A4 (Aldehyde Reductase) | D-Glyceraldehyde + NADH -> Glycerol + NAD+ | cytosol | 1.1.1.2 | akrLa4 | -
r_0702: Glycerol Kinase | Glycerol + ATP -> sn-Glycerol-3-phosphate + ADP | cytosol | 2.7.1.30 | gk2 or gyk | -
r_0703: Glycerol Phosphate Dehydrogenase 1, Cytoplasmic Adult | Glyceronephosphate + NADH <-> sn-Glycerol-3-phosphate + NAD+ | cytosol | 1.1.1.8 | gdc1 | -
r_0705: Glycerol-3-Phosphate Acyltransferase | sn-Glycerol-3-phosphate + 0.025 Myristoyl-[acyl-carrier-protein] + 0.165 Hexadecanoyl-[acp] + 0.066 Palmitoyl-[acyl-carrier-protein] + 0.099 Stearoyl-[acyl-carrier-protein] + 0.559 Oleoyl-[acyl-carrier-protein] + 0.005 Linolenoyl-[acyl-carrier-protein] + 0.045 C201ACP + 0.018 C202ACP + 0.009 C203ACP + 0.008 C221ACP -> Acyl-sn-glycerol-3-phosphate + Acyl-carrier-protein | cytosol | 2.3.1.15 | gpaT1 | -
r_1481: HPG23 | CDPdiacylglycerol + sn-Glycerol-3-phosphate <-> CMP + Phosphatidylglycerophosphate | cytosol | - | - | -
r_1482: HPG24 | Phosphatidylglycerophosphate -> Orthophosphate + Phosphatidylglycerol | cytosol | - | - | -
r_0346: Cardiolipin Synthase | CDPdiacylglycerol + Phosphatidylglycerol -> CMP + Cardiolipin | cytosol | - | Crls1 [crlS1] | -
r_1148: SGL7 | Glycerol + NADP+ -> D-Glyceraldehyde + NADPH | cytosol | 1.1.1.1 | adh1 or adh4 or Adh5 [adh5] or Adh7 [adh7] | -
r_0233: Alkaline Phosphatase 2, Liver | Glyceronephosphate -> Glycerone + Orthophosphate | cytosol | 3.1.3.1 | akp3 or akp5 or Alpl [alpl] | -
r_0706: Glycerol-3-Phosphate Acyltransferase | Glyceronephosphate + 0.025 Myristoyl-[acyl-carrier-protein] + 0.165 Hexadecanoyl-[acp] + 0.066 Palmitoyl-[acyl-carrier-protein] + 0.099 Stearoyl-[acyl-carrier-protein] + 0.559 Oleoyl-[acyl-carrier-protein] + 0.005 Linolenoyl-[acyl-carrier-protein] + 0.045 C201ACP + 0.018 C202ACP + 0.009 C203ACP + 0.008 C221ACP -> Acyldihydroxyacetonephosphate + Acyl-carrier-protein | cytosol | - | Gpat2 [gpaT2] | -
r_0156: Acyldihydroxyacetonephosphate Reductase | Acyldihydroxyacetonephosphate + NADPH -> Acyl-sn-glycerol-3-phosphate + NADP+ | cytosol | - | aapR | -
r_1215: Triosephosphate Isomerase | D-Glyceraldehyde-3-phosphate;(2R)-2-Hydroxy-3-(phosphonooxy)-propanal <-> Glyceronephosphate | cytosol | 5.3.1.1 | Tpi1 [tpi1] | -
r_0701: Glyceraldehyde-3-Phosphate Dehydrogenase | D-Glyceraldehyde-3-phosphate;(2R)-2-Hydroxy-3-(phosphonooxy)-propanal + Orthophosphate + NAD+ <-> NADH + 3-Phospho-D-glyceroylphosphate | cytosol | 1.2.1.12 | Gapdh [gapdh] or Gapdhs [gapDhs] | -
r_0157: Acylphosphatase 1, Erythrocyte (Common) Type | 3-Phospho-D-glyceroylphosphate + H2O -> 3-Phospho-D-glycerate + Orthophosphate | cytosol | 3.6.1.7 | Acyp1 [acyP1] or Acyp2 [acyP2] | -
r_0071: 3-Phospho-D-Glycerate 1,2-Phosphomutase | 2,3-Bisphospho-D-glycerate + H2O <-> 3-Phospho-D-glycerate + Orthophosphate | cytosol | 5.4.2.1, 3.1.3.13 | Bpgm [bpgM] | -
r_0325: Bisphosphoglycerate Mutase / Phosphoglycerate Mutase / Bisphosphoglycerate Phosphatase | 3-Phospho-D-glycerate <-> 2-Phospho-D-glycerate | cytosol | 5.4.2.1 | Bpgm [bpgM] or Pgam1 [pgaM1] or Pgam2 [pgaM2] | -
r_0399: D-3-Phosphoglycerate Dehydrogenase [Fragment] | 3-Phospho-D-glycerate + NAD+ <-> NADH + 3-Phosphonooxypyruvate | cytosol | 1.1.1.95 | Phgdh [phgDh] | -
r_1050: Phosphoglycerate Kinase 1 | 3-Phospho-D-glyceroylphosphate + ADP <-> 3-Phospho-D-glycerate + ATP | cytosol | 2.7.2.3 | Pgk1 [pgk1] or Pgk2 [pgk2] | -
r_0324: Bisphosphoglycerate Mutase / Phosphoglycerate Mutase / Bisphosphoglycerate Phosphatase | 3-Phospho-D-glyceroylphosphate -> 2,3-Bisphospho-D-glycerate | cytosol | 5.4.2.4 | Bpgm [bpgM] | -
r_1210: TransaldOlase | D-Glyceraldehyde-3-phosphate;(2R)-2-Hydroxy-3-(phosphonooxy)-propanal + Sedoheptulose-7-phosphate <-> D-Erythrose-4-phosphate + beta-D-Fructose-6-phosphate | cytosol | 2.2.1.2 | Taldo1 [taldO1] | -
r_1045: Phosphofructokinase, Liver, B-Type | beta-D-Fructose-6-phosphate + ATP -> beta-D-Fructose-1,6-bisphosphate + ADP | cytosol | 2.7.1.11 | Pfkl [pfkL] or Pfkm [pfkM] or Pfkp [pfkP] | -
r_0616: Fructose Bisphosphatase 2 | beta-D-Fructose-1,6-bisphosphate -> beta-D-Fructose-6-phosphate + Orthophosphate | cytosol | 3.1.3.11 | fbp1 or fbp2 | -
r_1213: Transketolase | D-Erythrose-4-phosphate + D-Xylose-5-phosphate,D-Xylulose-5-phosphate <-> D-Glyceraldehyde-3-phosphate;(2R)-2-Hydroxy-3-(phosphonooxy)-propanal + beta-D-Fructose-6-phosphate | cytosol | 2.2.1.1 | tkt or Tktl1 [tktL1] or Tktl2 [tktL2] | -
r_1212: Transketolase | D-Ribose-5-phosphate + D-Xylose-5-phosphate,D-Xylulose-5-phosphate <-> D-Glyceraldehyde-3-phosphate;(2R)-2-Hydroxy-3-(phosphonooxy)-propanal + Sedoheptulose-7-phosphate | cytosol | 2.2.1.1 | tkt or Tktl1 [tktL1] or Tktl2 [tktL2] | -
r_0965: Nad(P) Dependent Steroid Dehydrogenase-Like | D-Erythrose-4-phosphate + NAD+ <-> 4-Phospho-D-erythronate + NADH | cytosol | 1.1.1.- | Nsdhl [nsdHl] | -
r_0792: Hydroxysteroid (17-Beta) Dehydrogenase 12 | 4-Phospho-D-erythronate + NAD+ <-> 2-Oxo-3-hydroxy-4-phosphobutanoate + NADH | cytosol | 1.1.1.- | kik1 | -
r_1535: STadd5 | Acetyl-CoA + L-Phenylalanine -> CoA + Acetyl phenylalanine | cytosol | - | - | -